Organism: Mycobacterium shottsii. Proteins placed by automatic annotation (unreviewed entries).

Sub-pathway: spermidine from putrescine
Step 1 of 1: spermidine synthase (EC 2.5.1.16). Genes: speE (MSHO_50560, A0A7I7LI74)
  S-adenosyl 3-(methylsulfanyl)propylamine + putrescine = S-methyl-5'-thioadenosine + spermidine + H(+) [RHEA:12721]

Pathway: spermidine biosynthesis (amine and polyamine biosynthesis) in Mycobacterium shottsii.
